Riboflavin biosynthesis in Tomitella fengzijianii

Class: Cofactor biosynthesis. Proteins placed by automatic annotation (unreviewed entries).

Sub-pathway: 2-hydroxy-3-oxobutyl phosphate from D-ribulose 5-phosphate
Step 1 of 1: 3,4-dihydroxy-2-butanone-4-phosphate synthase (EC 4.1.99.12). Genes: ribB (FO059_00415, A0A516X740)
  D-ribulose 5-phosphate = (2S)-2-hydroxy-3-oxobutyl phosphate + formate + H(+) [RHEA:18457]
Step 1 of 1: 3,4-dihydroxy-2-butanone-4-phosphate synthase (EC 4.1.99.12); GTP cyclohydrolase II (EC 3.5.4.25). Genes: ribBA (FO059_09075, A0A516X301)
  D-ribulose 5-phosphate = (2S)-2-hydroxy-3-oxobutyl phosphate + formate + H(+) [RHEA:18457]
  GTP + 4 H2O = 2,5-diamino-6-hydroxy-4-(5-phosphoribosylamino)-pyrimidine + formate + 2 phosphate + 3 H(+) [RHEA:23704]

Sub-pathway: 5-amino-6-(D-ribitylamino)uracil from GTP
Step 2 of 4: diaminohydroxyphosphoribosylaminopyrimidine deaminase (EC 3.5.4.26); 5-amino-6-(5-phosphoribosylamino)uracil reductase (EC 1.1.1.193). Genes: ribD (FO059_09085, A0A516X815)
  2,5-diamino-6-hydroxy-4-(5-phosphoribosylamino)-pyrimidine + H2O + H(+) = 5-amino-6-(5-phospho-D-ribosylamino)uracil + NH4(+) [RHEA:21868]
  5-amino-6-(5-phospho-D-ribitylamino)uracil + NADP(+) = 5-amino-6-(5-phospho-D-ribosylamino)uracil + NADPH + H(+) [RHEA:17845]

Sub-pathway: riboflavin from 2-hydroxy-3-oxobutyl phosphate and 5-amino-6-(D-ribitylamino)uracil
Step 1 of 2: 6,7-dimethyl-8-ribityllumazine synthase (EC 2.5.1.78). Genes: ribH (FO059_09070, A0A516X2Z1)
  (2S)-2-hydroxy-3-oxobutyl phosphate + 5-amino-6-(D-ribitylamino)uracil = 6,7-dimethyl-8-(1-D-ribityl)lumazine + phosphate + 2 H2O + H(+) [RHEA:26152]
